EMBL GEMs Caulobacter vibrioides T5M6: Fatty acid activation
Organism: Caulobacter vibrioides T5M6
3 reactions and 1 gene.
The model file names no subsystems; reactions are grouped by the subsystem or pathway that their identifiers have in BiGG, VMH, KEGG or MetaCyc, so a group may be only a fragment of its pathway.

- ATP + CoA + Hexadecanoate (n-C16:0) -> AMP + Palmitoyl-CoA (n-C16:0CoA) + Diphosphate in the cytosol. Fatty acid  CoA ligase  hexadecanoate (EC 6.2.1.3), encoded by WP_058349785.1.
- ATP + CoA + Hexadecenoate (n-C16:1) -> AMP + Hexadecenoyl-CoA (n-C16:1CoA) + Diphosphate in the cytosol. Fatty acid  CoA ligase  hexadecenoate, encoded by WP_058349785.1.
- ATP + CoA + Octadecenoate (n-C18:1) -> AMP + Octadecenoyl-CoA (n-C18:1CoA) + Diphosphate in the cytosol. Fatty acid  CoA ligase  octadecenoate, encoded by WP_058349785.1.